Pentose phosphate pathway in Pedobacter kyungheensis

Class: Carbohydrate degradation. Proteins placed by automatic annotation (unreviewed entries).

Sub-pathway: D-ribose 5-phosphate from D-ribulose 5-phosphate (non-oxidative stage)
Step 1 of 1: ribose-5-phosphate isomerase (EC 5.3.1.6). Genes: rpiA (OC25_17955, A0A0C1FGV0)
  aldehydo-D-ribose 5-phosphate = D-ribulose 5-phosphate [RHEA:14657]

Sub-pathway: D-glyceraldehyde 3-phosphate and beta-D-fructose 6-phosphate from D-ribose 5-phosphate and D-xylulose 5-phosphate (non-oxidative stage)
Step 2 of 3: transaldolase (EC 2.2.1.2). Genes: tal (OC25_25095, A0A0C1F8Q5)
  D-sedoheptulose 7-phosphate + D-glyceraldehyde 3-phosphate = D-erythrose 4-phosphate + beta-D-fructose 6-phosphate [RHEA:17053]

Sub-pathway: D-ribulose 5-phosphate from D-glucose 6-phosphate (oxidative stage)
Step 1 of 3: glucose-6-phosphate dehydrogenase (NADP(+)) (EC 1.1.1.49); glucose-6-phosphate dehydrogenase [NAD(P)(+)] (EC 1.1.1.363). Genes: zwf (OC25_01265, A0A0C1FU11)
  D-glucose 6-phosphate + NADP(+) = 6-phospho-D-glucono-1,5-lactone + NADPH + H(+) [RHEA:15841]
Step 2 of 3: 6-phosphogluconolactonase (EC 3.1.1.31). Genes: pgl (OC25_01260, A0A0C1DFJ0)
  6-phospho-D-glucono-1,5-lactone + H2O = 6-phospho-D-gluconate + H(+) [RHEA:12556]
Step 3 of 3: phosphogluconate dehydrogenase (NADP(+)-dependent, decarboxylating) (EC 1.1.1.44). Genes: OC25_01270 (A0A0C1FX25)
  6-phospho-D-gluconate + NADP(+) = D-ribulose 5-phosphate + CO2 + NADPH [RHEA:10116]
